Clusters of the STRING functional association network
Organism: Helianthus annuus

Mixed, incl. E3 ubiquitin-protein ligase RING1-like, and E3 ubiquitin-protein ligase MBR1/2-like: A0A251T3T8, A0A251T5N4, A0A251U3R8, A0A251UHL6, A0A251V0P5, A0A251VF07
Mixed, incl. Putative RING-H2 finger protein ATL71-like, and E3 ubiquitin-protein ligase MBR1/2-like: A0A251RSC4, A0A251S813, A0A251SKU1, A0A251TBF5, A0A251U5G3
Mixed, incl. Probable E3 ubiquitin-protein ligase XERICO-like, and RING domain-containing protein NIP1/2-like: A0A251S1Q1, A0A251SCH8, A0A251SPY6, A0A251TEQ9, A0A251U3D5, A0A251U6U0, A0A251V6Y4, A0A251VAA7, A0A251VGA6, A0A251VJK9
Mixed, incl. RING domain-containing protein NIP1/2-like, and E3 ubiquitin-protein ligase RING1-like: A0A251SCH8, A0A251SPY6, A0A251U6U0, A0A251VAA7, A0A251VJK9
Mixed, incl. Protein of unknown function (DUF1117), and RING-H2 finger protein ATL1/ATL16-like: A0A251RQB5, A0A251RWS7, A0A251RWU7, A0A251S421, A0A251S5A1, A0A251SF88, A0A251SUR6, A0A251T1V7, A0A251T282, A0A251T2Q1, A0A251T4R6, A0A251T581, A0A251T6T8, A0A251T7W5, A0A251TQ66, A0A251TRP2, A0A251TTT4, A0A251TVA2, A0A251U538, A0A251U6F1, RHC2A, A0A251UGP4, MEE16, A0A251UNH9, ATL3, A0A251V1B9, A0A251V2A8, A0A251V6L2, A0A251V6V9, A0A251VAB5
Mixed, incl. Protein of unknown function (DUF1117), and RING-H2 finger protein ATL1/ATL16-like: A0A251RQB5, A0A251RWS7, A0A251S421, A0A251S5A1, A0A251SUR6, A0A251T1V7, A0A251T282, A0A251T2Q1, A0A251T6T8, A0A251T7W5, A0A251TQ66, A0A251TRP2, A0A251TTT4, A0A251TVA2, A0A251U538, A0A251U6F1, RHC2A, MEE16, ATL3, A0A251V2A8, A0A251V6L2, A0A251V6V9, A0A251VAB5
Mixed, incl. Protein of unknown function (DUF1117), and E3 ubiquitin-protein ligase RING1-like: A0A251RQB5, A0A251RWS7, A0A251S421, A0A251SUR6, A0A251T1V7, A0A251T282, A0A251T2Q1, A0A251T6T8, A0A251TQ66, A0A251U538, A0A251U6F1, RHC2A, MEE16, A0A251V2A8, A0A251V6V9, A0A251VAB5
E3 ubiquitin-protein ligase RING1-like, and Domain of unknown function DUF1117: A0A251T1V7, A0A251T6T8, A0A251U538, A0A251V6V9, A0A251VAB5
Mixed, incl. Zinc-ribbon, and Ubiquitin protein ligase binding: A0A251S421, A0A251SUR6, A0A251T282, A0A251TQ66, RHC2A, MEE16, A0A251V2A8
Mixed, incl. Domain of unknown function DUF1117, and RING-H2 finger protein ATL1/ATL16-like: A0A251S5A1, A0A251T7W5, A0A251TRP2, A0A251TVA2, ATL3, A0A251V6L2
Mixed, incl. Domain of unknown function DUF1117, and RING-H2 finger protein ATL10/ATL75-79-like: A0A251RWU7, A0A251SF88, A0A251T4R6, A0A251T581, A0A251UGP4, A0A251UNH9, A0A251V1B9
Mixed, incl. E3 ubiquitin-protein ligase MBR1/2-like, and RING-H2 finger protein ATL20-22-like: A0A251RLJ0, A0A251RQS9, A0A251RR39, A0A251RSA9, A0A251RX84, A0A251S6Y4, A0A251SDU4, A0A251SH98, A0A251SHS8, A0A251SJ36, A0A251SLU6, ATL2, A0A251T2J4, A0A251TIM7, A0A251TKV3, A0A251TM75, A0A251TZ78, A0A251U113, A0A251UAU9, A0A251UMD4, A0A251UTZ3, A0A251V3Q8, A0A251V9P1, A0A251VC35, A0A251VIS3
Mixed, incl. E3 ubiquitin-protein ligase MBR1/2-like, and RING-H2 finger protein ATL20-22-like: A0A251RLJ0, A0A251RR39, A0A251RSA9, A0A251RX84, A0A251SH98, A0A251SHS8, A0A251SJ36, ATL2, A0A251T2J4, A0A251TIM7, A0A251TKV3, A0A251TM75, A0A251TZ78, A0A251U113, A0A251UTZ3, A0A251V3Q8, A0A251V9P1
RING-H2 finger protein ATL20-22-like, and E3 ubiquitin-protein ligase MBR1/2-like: A0A251RLJ0, A0A251RSA9, A0A251RX84, A0A251SJ36, ATL2, A0A251T2J4, A0A251TKV3, A0A251U113, A0A251UTZ3, A0A251V3Q8, A0A251V9P1
Mixed, incl. RING-H2 finger protein ATL20-22-like, and Zinc-ribbon: A0A251RLJ0, A0A251RX84, A0A251SJ36, ATL2, A0A251T2J4
RING-H2 finger protein ATL1/ATL16-like, and E3 ubiquitin-protein ligase MBR1/2-like: A0A251RR39, A0A251SH98, A0A251SHS8, A0A251TM75, A0A251TZ78
Mixed, incl. RING-H2 finger protein ATL20-22-like, and E3 ubiquitin-protein ligase MBR1/2-like: A0A251RQS9, A0A251SLU6, A0A251UAU9, A0A251UMD4, A0A251VC35, A0A251VIS3
RING-H2 finger protein ATL10/ATL75-79-like, and E3 ubiquitin-protein ligase BIG BROTHER: A0A251S2Z5, A0A251TRA6, A0A251TV83, A0A251VEF8, A0A251VIG8
Mixed, incl. E3 ubiquitin-protein ligase MBR1/2-like, and Zinc-ribbon: A0A251S4J3, A0A251SKQ7, A0A251TDE0, A0A251TGI8, A0A251UGU6, A0A251UWK1
Mixed, incl. Putative RING-H2 finger protein ATL71-like, and E3 ubiquitin-protein ligase MBR1/2-like: A0A251RRY9, A0A251S2U6, A0A251S4X3, A0A251SRV2, A0A251VJL9
Mixed, incl. Zinc finger, RING-H2-type, and E3 ubiquitin-protein ligase RING1-like: A0A251S2A8, A0A251S4S6, A0A251S4S7, A0A251TTC1, A0A251UMB5, A0A251VM02, A0A251VSD0
Mixed, incl. RING-H2 finger protein ATL67-70, and E3 ubiquitin-protein ligase MBR1/2-like: A0A251S269, A0A251SDV6, A0A251SKF0, A0A251SKN5, A0A251SNY5, A0A251SP68, A0A251T7H3, A0A251TQR3, A0A251UG60, A0A251UPV6, A0A251UR92, A0A251US77, A0A251V9T0
Mixed, incl. Putative RING-H2 finger protein ATL71-like, and E3 ubiquitin-protein ligase MBR1/2-like: A0A251SKF0, A0A251SNY5, A0A251SP68, A0A251T7H3, A0A251UG60, A0A251UR92, A0A251V9T0
Mixed, incl. RING-H2 finger protein ATL1/ATL16-like: A0A251S7B1, A0A251SQ59, A0A251TIL1, A0A251TKH5, A0A251ULM0
Mixed, incl. SRC2/BAP, C2 domain, and Uncharacterized protein At4g06598-like: A0A251RQG7, SRC2, A0A251S8B2, A0A251SRV4, A0A251SUZ0, A0A251T065, A0A251T690, A0A251T7C3, A0A251TC13, A0A251TCQ6, A0A251TPE6, A0A251U7X9, A0A251UIM4, A0A251UIY4, A0A251UK63, A0A251UTE8, A0A251UTI4, A0A251V589, A0A251V5G5, A0A251V8X7, A0A251V9C1, A0A251VAB6, A0A251VB84, A0A251VCE1, A0A251VCW0, A0A251VDF9, A0A251VJD9
Mixed, incl. SRC2/BAP, C2 domain, and RING-H2 finger protein ATL1/ATL16-like: SRC2, A0A251S8B2, A0A251SRV4, A0A251SUZ0, A0A251T690, A0A251TC13, A0A251TCQ6, A0A251U7X9, A0A251UTE8, A0A251UTI4, A0A251V589, A0A251V9C1, A0A251VAB6, A0A251VB84, A0A251VJD9
SRC2/BAP, C2 domain, and Protein import into nucleus: SRC2, A0A251S8B2, A0A251SUZ0, A0A251T690, A0A251U7X9, A0A251UTE8, A0A251UTI4, A0A251V589, A0A251VAB6, A0A251VB84
Protein storage vacuole membrane, and Protein import into nucleus: SRC2, A0A251T690, A0A251U7X9, A0A251UTI4, A0A251V589
Uncharacterized protein At4g06598-like, and Domain of unknown function DUF1664: A0A251RQG7, A0A251T065, A0A251TPE6, A0A251UIM4, A0A251UIY4, A0A251UK63, A0A251V5G5, A0A251VCW0, A0A251VDF9
Mixed, incl. AKT phosphorylates targets in the cytosol, and Probable E3 ubiquitin-protein ligase XERICO-like: A0A251RS49, A0A251RWL2, A0A251S432, A0A251S821, A0A251SPY5, A0A251T680, A0A251TCW9, A0A251TN53, BRH1, SDIR1, RHA2B, RHA2A, A0A251U7J6, A0A251UBN5, ZCW32, A0A251UG58, ATL4H, A0A251UK24, A0A251VNT3, A0A251VR66
Mixed, incl. AKT phosphorylates targets in the cytosol, and Probable E3 ubiquitin-protein ligase XERICO-like: A0A251RS49, A0A251RWL2, A0A251S821, A0A251SPY5, A0A251TCW9, A0A251TN53, BRH1, SDIR1, A0A251U7J6, ZCW32, A0A251UG58, A0A251VNT3
AKT phosphorylates targets in the cytosol, and Regulation of hydrogen peroxide biosynthetic process: A0A251RS49, A0A251RWL2, A0A251TCW9, A0A251U7J6, A0A251UG58
Mixed, incl. RING-H2 finger protein ATL1/ATL16-like, and Putative RING-H2 finger protein ATL71-like: RHA2B, RHA2A, ATL4H, A0A251UK24, A0A251VR66
Mostly uncharacterized, incl. Domain of unknown function DUF2062, and Kinesin binding: A0A251RRG5, A0A251SCK3, A0A251T151, A0A251T2M0, AIR3, A0A251TVK7, A0A251U712, A0A251U889, A0A251U8E8, A0A251U8W0, A0A251U914, A0A251UDR8, FU, A0A251USR6, CSPL3-2, SEU, ARFD
Mostly uncharacterized, incl. Kinesin binding, and LIM-domain binding protein: A0A251RRG5, A0A251SCK3, AIR3, A0A251U712, A0A251U889, A0A251U8E8, A0A251U914, FU, A0A251USR6, CSPL3-2, SEU, ARFD
Chitinase-like, and Plant invertase/pectin methylesterase inhibitor: A0A251U712, A0A251U889, A0A251U8E8, A0A251U914, CSPL3-2
Mixed, incl. Zinc-ribbon, and Dehydration-responsive element-binding protein 1A-I: ATCRT1, A0A251SCC2, RHA3B, A0A251SFP3, A0A251SQV5, A0A251SSE7, A0A251T2E1, A0A251TEJ9, A0A251VI88, A0A251VIN4, A0A251VKL9
Zinc-ribbon, and Dehydration-responsive element-binding protein 1A-I: A0A251SCC2, A0A251SFP3, A0A251SSE7, A0A251TEJ9, A0A251VI88, A0A251VKL9
Peptidase S8/S53 domain: A0A251S2L6, A0A251S498, A0A251S4B2, A0A251S4C3, A0A251S4H6, A0A251S4S3, A0A251S4T4, A0A251S4Y6, A0A251S4Z8, A0A251S5Y5, A0A251S6N9, A0A251S8G5, A0A251SAV6, ATSBT1.1, A0A251SBQ3, A0A251SCA5, A0A251SD33, ATSBT4.12, ATSBT4.13, A0A251SP17, A0A251SSA5, A0A251SVK3, A0A251SVW6, A0A251SVX4, A0A251SW18, A0A251SXJ5, NLTP-4, A0A251SZL0, A0A251T560, A0A251T5M9, A0A251T614, A0A251T6D9, A0A251T8G1, A0A251TUG4, A0A251TX88, A0A251U802, A0A251U8M8, A0A251UCW4, A0A251UD13, A0A251UHD4, A0A251UHG4, A0A251ULS8, A0A251UNA3, A0A251UXG5, A0A251UY74, A0A251UZM7, A0A251V6Q6, A0A251V746, A0A251V7A6, A0A251V7Y8, A0A251V7Z3, A0A251VA63, A0A251VA65, A0A251VA70, A0A251VC50, NLTP1-2, A0A251VCY1, A0A251VED7, A0A251VFT7, A0A251VL07
Peptidase S8/S53 domain: A0A251S2L6, A0A251S498, A0A251S4B2, A0A251S4C3, A0A251S4H6, A0A251S4S3, A0A251S4T4, A0A251S4Y6, A0A251S4Z8, A0A251S5Y5, A0A251S6N9, A0A251S8G5, A0A251SAV6, ATSBT1.1, A0A251SBQ3, A0A251SCA5, A0A251SD33, ATSBT4.12, ATSBT4.13, A0A251SSA5, A0A251SVK3, A0A251SVW6, A0A251SVX4, A0A251SW18, A0A251SXJ5, A0A251T560, A0A251T5M9, A0A251T614, A0A251T6D9, A0A251T8G1, A0A251TUG4, A0A251U8M8, A0A251UCW4, A0A251UD13, A0A251UHD4, A0A251UHG4, A0A251ULS8, A0A251UNA3, A0A251UXG5, A0A251UY74, A0A251UZM7, A0A251V6Q6, A0A251V746, A0A251V7A6, A0A251V7Y8, A0A251V7Z3, A0A251VA63, A0A251VA65, A0A251VA70, A0A251VC50, NLTP1-2, A0A251VCY1, A0A251VED7, A0A251VFT7, A0A251VL07
